# WALNUT_00000036 targets

Organism: Juglans regia
Source: PlantRegMap
Method: promoter scan with the factor's binding motif, no further support

Genes with the motif in their promoter (406):
WALNUT_00000024, WALNUT_00000053, WALNUT_00000099, WALNUT_00000116, WALNUT_00000174, WALNUT_00000244, WALNUT_00000307, WALNUT_00000644, WALNUT_00000691, WALNUT_00000789, WALNUT_00000827, WALNUT_00000981, WALNUT_00001347, WALNUT_00001380, WALNUT_00001393, WALNUT_00001434, WALNUT_00001443, WALNUT_00001525, WALNUT_00001554, WALNUT_00001602, WALNUT_00001728, WALNUT_00001739, WALNUT_00001946, WALNUT_00002078, WALNUT_00002121,
WALNUT_00002126, WALNUT_00002137, WALNUT_00002159, WALNUT_00002250, WALNUT_00002314, WALNUT_00002397, WALNUT_00002550, WALNUT_00002708, WALNUT_00002752, WALNUT_00002757, WALNUT_00002962, WALNUT_00002996, WALNUT_00003001, WALNUT_00003143, WALNUT_00003337, WALNUT_00003345, WALNUT_00003399, WALNUT_00003451, WALNUT_00003511, WALNUT_00003528, WALNUT_00003581, WALNUT_00003890, WALNUT_00003948, WALNUT_00004222, WALNUT_00004241,
WALNUT_00004271, WALNUT_00004359, WALNUT_00004372, WALNUT_00004470, WALNUT_00004516, WALNUT_00004529, WALNUT_00004567, WALNUT_00004576, WALNUT_00004597, WALNUT_00004626, WALNUT_00004684, WALNUT_00004753, WALNUT_00004882, WALNUT_00004898, WALNUT_00004949, WALNUT_00005048, WALNUT_00005271, WALNUT_00005503, WALNUT_00005508, WALNUT_00005574, WALNUT_00005683, WALNUT_00006049, WALNUT_00006103, WALNUT_00006181, WALNUT_00006221,
WALNUT_00006317, WALNUT_00006486, WALNUT_00006615, WALNUT_00006736, WALNUT_00006792, WALNUT_00006796, WALNUT_00006923, WALNUT_00006991, WALNUT_00006999, WALNUT_00007051, WALNUT_00007081, WALNUT_00007143, WALNUT_00007230, WALNUT_00007284, WALNUT_00007355, WALNUT_00007362, WALNUT_00007429, WALNUT_00007473, WALNUT_00007484, WALNUT_00007525, WALNUT_00007531, WALNUT_00007554, WALNUT_00007573, WALNUT_00007628, WALNUT_00007695,
WALNUT_00007710, WALNUT_00007816, WALNUT_00007840, WALNUT_00007883, WALNUT_00007893, WALNUT_00007910, WALNUT_00007984, WALNUT_00008084, WALNUT_00008223, WALNUT_00008292, WALNUT_00008295, WALNUT_00008461, WALNUT_00008524, WALNUT_00008562, WALNUT_00008632, WALNUT_00008711, WALNUT_00008745, WALNUT_00008786, WALNUT_00008847, WALNUT_00008882, WALNUT_00008886, WALNUT_00008908, WALNUT_00008917, WALNUT_00008918, WALNUT_00008954,
WALNUT_00008962, WALNUT_00008968, WALNUT_00008992, WALNUT_00009015, WALNUT_00009225, WALNUT_00009271, WALNUT_00009283, WALNUT_00009315, WALNUT_00009448, WALNUT_00009559, WALNUT_00009567, WALNUT_00009593, WALNUT_00009615, WALNUT_00009753, WALNUT_00009807, WALNUT_00010062, WALNUT_00010151, WALNUT_00010194, WALNUT_00010196, WALNUT_00010217, WALNUT_00010407, WALNUT_00010690, WALNUT_00011211, WALNUT_00011228, WALNUT_00011281,
WALNUT_00011298, WALNUT_00011383, WALNUT_00011452, WALNUT_00011559, WALNUT_00011570, WALNUT_00011571, WALNUT_00011725, WALNUT_00011786, WALNUT_00011928, WALNUT_00011987, WALNUT_00011993, WALNUT_00012036, WALNUT_00012049, WALNUT_00012285, WALNUT_00012374, WALNUT_00012481, WALNUT_00012577, WALNUT_00012601, WALNUT_00012605, WALNUT_00012653, WALNUT_00012694, WALNUT_00012698, WALNUT_00012851, WALNUT_00012939, WALNUT_00012998,
WALNUT_00013147, WALNUT_00013396, WALNUT_00013476, WALNUT_00013534, WALNUT_00013898, WALNUT_00014525, WALNUT_00014613, WALNUT_00014643, WALNUT_00014665, WALNUT_00014716, WALNUT_00014750, WALNUT_00014912, WALNUT_00014951, WALNUT_00015017, WALNUT_00015053, WALNUT_00015139, WALNUT_00015219, WALNUT_00015246, WALNUT_00015290, WALNUT_00015295, WALNUT_00015306, WALNUT_00015308, WALNUT_00015318, WALNUT_00015466, WALNUT_00015495,
WALNUT_00015557, WALNUT_00015720, WALNUT_00015723, WALNUT_00015862, WALNUT_00016034, WALNUT_00016078, WALNUT_00016114, WALNUT_00016138, WALNUT_00016224, WALNUT_00016260, WALNUT_00016318, WALNUT_00016340, WALNUT_00016342, WALNUT_00016474, WALNUT_00016539, WALNUT_00016711, WALNUT_00016770, WALNUT_00016967, WALNUT_00017036, WALNUT_00017048, WALNUT_00017169, WALNUT_00017181, WALNUT_00017343, WALNUT_00017385, WALNUT_00017410,
WALNUT_00017474, WALNUT_00017510, WALNUT_00017553, WALNUT_00017614, WALNUT_00017652, WALNUT_00017741, WALNUT_00017931, WALNUT_00018050, WALNUT_00018131, WALNUT_00018243, WALNUT_00018384, WALNUT_00018426, WALNUT_00018432, WALNUT_00018523, WALNUT_00018584, WALNUT_00018685, WALNUT_00018775, WALNUT_00018797, WALNUT_00018833, WALNUT_00018943, WALNUT_00018963, WALNUT_00018993, WALNUT_00019049, WALNUT_00019071, WALNUT_00019083,
WALNUT_00019093, WALNUT_00019101, WALNUT_00019133, WALNUT_00019185, WALNUT_00019362, WALNUT_00019369, WALNUT_00019404, WALNUT_00019483, WALNUT_00019562, WALNUT_00019577, WALNUT_00019605, WALNUT_00019703, WALNUT_00019792, WALNUT_00019969, WALNUT_00019994, WALNUT_00019995, WALNUT_00020069, WALNUT_00020115, WALNUT_00020182, WALNUT_00020189, WALNUT_00020215, WALNUT_00020245, WALNUT_00020344, WALNUT_00020381, WALNUT_00020623,
WALNUT_00021058, WALNUT_00021084, WALNUT_00021090, WALNUT_00021128, WALNUT_00021151, WALNUT_00021163, WALNUT_00021341, WALNUT_00021437, WALNUT_00021471, WALNUT_00021488, WALNUT_00021560, WALNUT_00021629, WALNUT_00021646, WALNUT_00021656, WALNUT_00021799, WALNUT_00021967, WALNUT_00021975, WALNUT_00022003, WALNUT_00022197, WALNUT_00022216, WALNUT_00022313, WALNUT_00022362, WALNUT_00022479, WALNUT_00022588, WALNUT_00022805,
WALNUT_00022832, WALNUT_00022847, WALNUT_00022915, WALNUT_00022938, WALNUT_00023007, WALNUT_00023222, WALNUT_00023343, WALNUT_00023440, WALNUT_00023723, WALNUT_00023782, WALNUT_00023809, WALNUT_00023965, WALNUT_00024000, WALNUT_00024087, WALNUT_00024150, WALNUT_00024267, WALNUT_00024274, WALNUT_00024323, WALNUT_00024377, WALNUT_00024485, WALNUT_00024486, WALNUT_00024542, WALNUT_00024559, WALNUT_00024598, WALNUT_00024766,
WALNUT_00024787, WALNUT_00024917, WALNUT_00025019, WALNUT_00025177, WALNUT_00025254, WALNUT_00025423, WALNUT_00025522, WALNUT_00025824, WALNUT_00025902, WALNUT_00025906, WALNUT_00025950, WALNUT_00025977, WALNUT_00026057, WALNUT_00026210, WALNUT_00026214, WALNUT_00026291, WALNUT_00026332, WALNUT_00026548, WALNUT_00026595, WALNUT_00026743, WALNUT_00026758, WALNUT_00027038, WALNUT_00027234, WALNUT_00027281, WALNUT_00027292,
WALNUT_00027373, WALNUT_00027476, WALNUT_00027491, WALNUT_00027563, WALNUT_00027568, WALNUT_00027712, WALNUT_00027743, WALNUT_00027815, WALNUT_00027948, WALNUT_00028187, WALNUT_00028226, WALNUT_00028235, WALNUT_00028381, WALNUT_00028495, WALNUT_00028539, WALNUT_00028549, WALNUT_00028669, WALNUT_00028756, WALNUT_00029120, WALNUT_00029138, WALNUT_00029163, WALNUT_00029210, WALNUT_00029256, WALNUT_00029311, WALNUT_00029431,
WALNUT_00029621, WALNUT_00029693, WALNUT_00029703, WALNUT_00029770, WALNUT_00029780, WALNUT_00029786, WALNUT_00029794, WALNUT_00029867, WALNUT_00029964, WALNUT_00029977, WALNUT_00030444, WALNUT_00030571, WALNUT_00030572, WALNUT_00030583, WALNUT_00030739, WALNUT_00030835, WALNUT_00030846, WALNUT_00030853, WALNUT_00031075, WALNUT_00031151, WALNUT_00031259, WALNUT_00031308, WALNUT_00031372, WALNUT_00031480, WALNUT_00031689,
WALNUT_00031740, WALNUT_00031837, WALNUT_00031891, WALNUT_00031916, WALNUT_00031953, WALNUT_00032398
